Organism: Pseudarthrobacter enclensis. Proteins placed by automatic annotation (unreviewed entries).

Sub-pathway: S-adenosyl-L-methionine from L-methionine
Step 1 of 1: methionine adenosyltransferase (EC 2.5.1.6). Genes: metK (AS031_07010, A0A0V8ISS7)
  L-methionine + ATP + H2O = S-adenosyl-L-methionine + phosphate + diphosphate [RHEA:21080]

Pathway: S-adenosyl-L-methionine biosynthesis (amino-acid biosynthesis) in Pseudarthrobacter enclensis.
